RNA processing > organelle machinery > RNA modification > C-to-U RNA editing > PPR-type RNA editing factor activities > RNA editing factor (MEF7)
Solanum lycopersicum, MapMan bin assignment (MapMan store resource 539)

Identifier: 16.6.2.2.4.5
Parent bin: RNA processing > organelle machinery > RNA modification > C-to-U RNA editing > PPR-type RNA editing factor activities

Genes assigned to this bin (1):
- Solyc07g045510
